Phosphatidylethanolamine biosynthesis in Kosakonia oryziphila

Class: Phospholipid metabolism. Proteins placed by automatic annotation (unreviewed entries).

Sub-pathway: phosphatidylethanolamine from CDP-diacylglycerol
Step 2 of 2: phosphatidylserine decarboxylase (EC 4.1.1.65). Genes: psd (GA0061070_102548, A0A1C4EPJ4)
  a 1,2-diacyl-sn-glycero-3-phospho-L-serine + H(+) = a 1,2-diacyl-sn-glycero-3-phosphoethanolamine + CO2 [RHEA:20828]
